EMBL GEMs Psychrobacter pacificensis DSM 23406: Fatty Acid Degradation
Organism: Psychrobacter pacificensis DSM 23406
3 reactions and 4 genes.
The model file names no subsystems; reactions are grouped by the subsystem or pathway that their identifiers have in BiGG, VMH, KEGG or MetaCyc, so a group may be only a fragment of its pathway.

1. Acyl-CoA dehydrogenase (butanoyl-CoA), EC 1.3.99.2
   Crotonoyl-CoA + H+ + NADH → Butanoyl-CoA + NAD+  (cytosol)
   Genes: GYK50_RS06990 or GYK50_RS05840

2. Acyl-CoA dehydrogenase (hexanoyl-CoA), EC 1.3.1.44
   H+ + Trans-Hex-2-enoyl-CoA + NADH → Hexanoyl-CoA (n-C6:0CoA) + NAD+  (cytosol)
   Genes: GYK50_RS05840 or WP_093069279.1

3. Fatty acid  CoA ligase  tetradecanoate
   ATP + CoA + Tetradecanoate (n-C14:0) → AMP + Diphosphate + Tetradecanoyl-CoA (n-C14:0CoA)  (cytosol)
   Genes: GYK50_RS10905